Protein sumoylation in Elsinoe batatas

Class: Protein modification. Proteins placed by automatic annotation (unreviewed entries).

Other members. Genes: KVT40_003995 (A0A8K0L344), KVT40_004428 (A0A8K0L6U1), KVT40_003356 (A0A8K0PGZ4)
